Purine salvage in Mesoflavibacter profundi YC1039

Genome GCF_014764305.1 (Bacteroidota); 3 of 5 orthologous groups present.

- DeoD, Purine-nucleoside phosphorylase (COG0813; EC 2.4.2.1): IFB02_RS13705 (WP_106688932.1, 232 aa)
- XapA, Purine nucleoside phosphorylase (COG0005; EC 2.4.2.1): IFB02_RS03730 (WP_106686853.1, 270 aa)
- HptA, Hypoxanthine-guanine phosphoribosyltransferase (COG0634; EC 2.4.2.8): IFB02_RS08580 (WP_106687696.1, 371 aa)
Not found in this genome: Apt (COG0503), Hpt1 (COG2236)
